A KEGG organism pathway
Organism: Triplophysa rosa (Eukaryotes > Animals > Fishes > Cypriniformes)
Derived from the reference map by orthology, which does not show that the pathway is active here.

Reaction sequence 1:
1. Acetyl-CoA <=> Acetoacetyl-CoA. 2 Acetyl-CoA <=> CoA + Acetoacetyl-CoA (R00238, EC 2.3.1.9). Catalysed by acetyl-CoA C-acetyltransferase: acat1 (130546531), acat2 (130566407).
2. Acetoacetyl-CoA + Acetyl-CoA => (S)-3-Hydroxy-3-methylglutaryl-CoA. (S)-3-Hydroxy-3-methylglutaryl-CoA + CoA <=> Acetyl-CoA + H2O + Acetoacetyl-CoA (R01978, EC 2.3.3.10). Catalysed by hydroxymethylglutaryl-CoA synthase: hmgcs1 (130545914).
3. (S)-3-Hydroxy-3-methylglutaryl-CoA => (R)-Mevalonate. (R)-Mevalonate + CoA + 2 NADP+ <=> (S)-3-Hydroxy-3-methylglutaryl-CoA + 2 NADPH + 2 H+ (R02082, EC 1.1.1.34). Catalysed by hydroxymethylglutaryl-CoA reductase (NADPH): hmgcra (130550344), hmgcrb (130569927).
4. (R)-Mevalonate => (R)-5-Phosphomevalonate. ATP + (R)-Mevalonate <=> ADP + (R)-5-Phosphomevalonate (R02245, EC 2.7.1.36). Catalysed by mevalonate kinase: mvk (130550264).
5. (R)-5-Phosphomevalonate => (R)-5-Diphosphomevalonate. ATP + (R)-5-Phosphomevalonate <=> ADP + (R)-5-Diphosphomevalonate (R03245, EC 2.7.4.2). Catalysed by phosphomevalonate kinase: pmvk (130557716).
6. (R)-5-Diphosphomevalonate => Isopentenyl diphosphate. ATP + (R)-5-Diphosphomevalonate <=> ADP + Orthophosphate + Isopentenyl diphosphate + CO2 (R01121, EC 4.1.1.33). Catalysed by diphosphomevalonate decarboxylase: mvda (130562492).
7. Isopentenyl diphosphate <=> Dimethylallyl diphosphate (R01123, EC 5.3.3.2). Catalysed by isopentenyl-diphosphate Delta-isomerase: idi1 (130547106).

Reaction sequence 2:
1. Dimethylallyl diphosphate + Isopentenyl diphosphate => Geranyl diphosphate. Dimethylallyl diphosphate + Isopentenyl diphosphate <=> Diphosphate + Geranyl diphosphate (R01658, EC 2.5.1.1). Catalysed by farnesyl diphosphate synthase: fdps (130558011); geranylgeranyl diphosphate synthase, type III: ggps1 (130559709).
2. Geranyl diphosphate + Isopentenyl diphosphate => trans,trans-Farnesyl diphosphate. Geranyl diphosphate + Isopentenyl diphosphate <=> Diphosphate + trans,trans-Farnesyl diphosphate (R02003, EC 2.5.1.10). Catalysed by farnesyl diphosphate synthase: fdps; geranylgeranyl diphosphate synthase, type III: ggps1.
3. trans,trans-Farnesyl diphosphate + Isopentenyl diphosphate => Geranylgeranyl diphosphate. trans,trans-Farnesyl diphosphate + Isopentenyl diphosphate <=> Diphosphate + Geranylgeranyl diphosphate (R02061, EC 2.5.1.29). Catalysed by geranylgeranyl diphosphate synthase, type III: ggps1.

Further reactions:
- trans,trans-Farnesyl diphosphate => ditrans,polycis-Polyprenyl diphosphate. trans,trans-Farnesyl diphosphate + n Isopentenyl diphosphate <=> ditrans,polycis-Polyprenyl diphosphate + n Diphosphate (R05556, EC 2.5.1.87). Catalysed by ditrans,polycis-polyprenyl diphosphate synthase: dhdds (130557410); dehydrodolichyl diphosphate syntase complex subunit NUS1: nus1 (130565782).
- trans,trans-Farnesyl diphosphate => all-trans-Decaprenyl diphosphate. trans,trans-Farnesyl diphosphate + 7 Isopentenyl diphosphate <=> all-trans-Decaprenyl diphosphate + 7 Diphosphate (R09249, EC 2.5.1.91). Catalysed by decaprenyl-diphosphate synthase subunit 1: pdss1 (130547385); decaprenyl-diphosphate synthase subunit 2: pdss2 (130559760).
- trans,trans-Farnesyl diphosphate => S-Farnesyl protein. trans,trans-Farnesyl diphosphate + Protein-cysteine <=> S-Farnesyl protein + Diphosphate (R09844, EC 2.5.1.58). Catalysed by protein farnesyltransferase subunit beta: fntb (130565563); protein farnesyltransferase/geranylgeranyltransferase type-1 subunit alpha: fnta (130564161).
- S-Farnesyl protein => Protein C-terminal S-farnesyl-L-cysteine. S-Farnesyl protein + H2O <=> Protein C-terminal S-farnesyl-L-cysteine + Peptide (R09845, EC 3.4.24.84). Catalysed by STE24 endopeptidase: zmpste24 (130560236); intramembrane prenyl-peptidase: rce1a (130568199).
- Protein C-terminal S-farnesyl-L-cysteine => Protein C-terminal S-farnesyl-L-cysteine methyl ester. S-Adenosyl-L-methionine + Protein C-terminal S-farnesyl-L-cysteine <=> S-Adenosyl-L-homocysteine + Protein C-terminal S-farnesyl-L-cysteine methyl ester (R04496, EC 2.1.1.100). Catalysed by protein-S-isoprenylcysteine O-methyltransferase: icmt (130571797).
- Farnesylcysteine => 2-trans,6-trans-Farnesal. Farnesylcysteine + Oxygen + H2O <=> 2-trans,6-trans-Farnesal + L-Cysteine + Hydrogen peroxide (R09562, EC 1.8.3.5, 1.8.3.6). Catalysed by prenylcysteine oxidase / farnesylcysteine lyase: pcyox1 (130545669).

The pathway described above: Terpenoid backbone biosynthesis - Triplophysa rosa
KEGG pathway tros00900
Class: Metabolism > Metabolism of terpenoids and polyketides

Terpenoids, also known as isoprenoids, are a large class of natural products consisting of isoprene (C5) units. There are two biosynthetic pathways, the mevalonate pathway and the non-mevalonate pathway or the MEP/DOXP pathway, for the terpenoid building blocks: isopentenyl diphosphate (IPP) and dimethylallyl diphosphate (DMAPP). The action of prenyltransferases then generates higher-order building blocks: geranyl diphosphate (GPP), farsenyl diphosphate (FPP), and geranylgeranyl diphosphate (GGPP), which are the precursors of monoterpenoids (C10), sesquiterpenoids (C15), and diterpenoids (C20), respectively. Condensation of these building blocks gives rise to the precursors of sterols (C30) and carotenoids (C40). The MEP/DOXP pathway is absent in higher animals and fungi, but in green plants the MEP/DOXP and mevalonate pathways co-exist in separate cellular compartments. The MEP/DOXP pathway, operating in the plastids, is responsible for the formation of essential oil monoterpenes and linalyl acetate, some sesquiterpenes, diterpenes, and carotenoids and phytol. The mevalonate pathway, operating in the cytosol, gives rise to triterpenes, sterols, and most sesquiterpenes.

Modules complete in this genome:
- C10-C20 isoprenoid biosynthesis, non-plant eukaryotes (M00367)
- C5 isoprenoid biosynthesis, mevalonate pathway (M00095)
